IMP biosynthesis via salvage pathway in Microvirga tunisiensis

Class: Purine metabolism. Proteins placed by automatic annotation (unreviewed entries).

Sub-pathway: IMP from hypoxanthine
Step 1 of 1: hypoxanthine phosphoribosyltransferase (EC 2.4.2.8). Genes: hpt (FS320_09720, A0A5N7MGM5)
  IMP + diphosphate = hypoxanthine + 5-phospho-alpha-D-ribose 1-diphosphate [RHEA:17973]
  GMP + diphosphate = guanine + 5-phospho-alpha-D-ribose 1-diphosphate [RHEA:25424]
